KDO(2)-lipid A biosynthesis in Shewanella halifaxensis HAW-EB4

Class: Glycolipid biosynthesis. Proteins placed by automatic annotation (unreviewed entries).

Sub-pathway: KDO(2)-lipid A from CMP-3-deoxy-D-manno-octulosonate and lipid IV(A)
Step 3 of 4: Kdo2-lipid IVA acyltransferase (EC 2.3.1.241). Genes: lpxL (Shal_4017, B0TKH1), lpxL (Shal_3551, B0TTF3)
  an alpha-Kdo-(2->4)-alpha-Kdo-(2->6)-lipid IVA + a fatty acyl-[ACP] = an alpha-Kdo-(2->4)-alpha-Kdo-(2->6)-(acyl)-lipid IVA + holo-[ACP] [RHEA:69396]
Step 4 of 4: acyl-Kdo2-lipid IVA acyltransferase (EC 2.3.1.243). Genes: lpxM (Shal_1815, B0TQY5)
  an alpha-Kdo-(2->4)-alpha-Kdo-(2->6)-(acyl)-lipid IVA + a fatty acyl-[ACP] = an alpha-Kdo-(2->4)-alpha-Kdo-(2->6)-lipid A + holo-[ACP] [RHEA:69400]

Not placed at a step:
Other members. Genes: acpP (Shal_1778, B0TQU8)
